UDP-alpha-D-glucuronate biosynthesis in Halomonas eurihalina

Class: Nucleotide-sugar biosynthesis. Proteins placed by automatic annotation (unreviewed entries).

Sub-pathway: UDP-alpha-D-glucuronate from UDP-alpha-D-glucose
Step 1 of 1: UDP-glucose 6-dehydrogenase (EC 1.1.1.22). Genes: FZZ93_11020 (A0A5D9D6D4), FZZ93_04155 (A0A5D9DB24), FZZ93_00080 (A0A5D9DCW4)
  UDP-alpha-D-glucose + 2 NAD(+) + H2O = UDP-alpha-D-glucuronate + 2 NADH + 3 H(+) [RHEA:23596]
